Achn000661 targets
Actinidia chinensis, PlantRegMap

Method: promoter scan with the factor's binding motif, no further support

Genes with the motif in their promoter (442):
Achn200331, Achn020391, Achn111701, Achn083881, Achn367961, Achn256201, Achn148831, Achn343091, Achn342311, Achn054031, Achn282561, Achn232941, Achn214921, Achn277041, Achn295001, Achn263141, Achn281481, Achn258991, Achn290371, Achn029231, Achn169371, Achn066221, Achn185591, Achn306641, Achn218171,
Achn388281, Achn142981, Achn244571, Achn372921, Achn289861, Achn170991, Achn125611, Achn129401, Achn019811, Achn137751, Achn167811, Achn269161, Achn313371, Achn283361, Achn202481, Achn281861, Achn325571, Achn273231, Achn357011, Achn258671, Achn301601, Achn275751, Achn385691, Achn342191, Achn263501,
Achn337361, Achn077141, Achn059671, Achn301041, Achn095431, Achn104521, Achn275951, Achn349211, Achn387381, Achn117101, Achn343341, Achn261291, Achn171251, Achn265731, Achn148691, Achn247041, Achn082781, Achn336611, Achn227171, Achn013861, Achn178191, Achn209971, Achn218151, Achn137931, Achn106531,
Achn310901, Achn185181, Achn365491, Achn113531, Achn013871, Achn175561, Achn135361, Achn119031, Achn293091, Achn285521, Achn231471, Achn293551, Achn348971, Achn170591, Achn151721, Achn342881, Achn176821, Achn372931, Achn360721, Achn119871, Achn018801, Achn087471, Achn201011, Achn126131, Achn288991,
Achn275101, Achn272411, Achn088301, Achn066681, Achn266671, Achn041721, Achn088851, Achn181801, Achn199921, Achn217401, Achn068001, Achn355241, Achn069631, Achn019051, Achn113061, Achn058341, Achn255231, Achn278151, Achn050261, Achn137191, Achn209291, Achn167571, Achn125051, Achn083921, Achn235991,
Achn359011, Achn171111, Achn030041, Achn237161, Achn174531, Achn233431, Achn312461, Achn288531, Achn128981, Achn222571, Achn026071, Achn051281, Achn177791, Achn038741, Achn204271, Achn301001, Achn124851, Achn213501, Achn246451, Achn310521, Achn273061, Achn330231, Achn148001, Achn180871, Achn005711,
Achn253241, Achn275201, Achn389091, Achn259281, Achn187201, Achn102851, Achn054631, Achn346231, Achn129221, Achn056261, Achn234271, Achn035731, Achn176211, Achn357991, Achn388861, Achn067841, Achn194571, Achn192591, Achn141551, Achn090601, Achn384021, Achn205941, Achn104061, Achn198081, Achn015981,
Achn015121, Achn227271, Achn255891, Achn028581, Achn056481, Achn303651, Achn282591, Achn071851, Achn307531, Achn182181, Achn003701, Achn187211, Achn198741, Achn317081, Achn262191, Achn131261, Achn046361, Achn002171, Achn100291, Achn317591, Achn132431, Achn228401, Achn147831, Achn356831, Achn137181,
Achn072361, Achn269221, Achn095531, Achn263431, Achn375331, Achn072351, Achn076991, Achn040621, Achn204281, Achn122871, Achn228511, Achn379851, Achn339941, Achn125891, Achn090151, Achn132841, Achn136891, Achn121021, Achn160991, Achn123251, Achn037491, Achn275271, Achn009471, Achn339261, Achn116271,
Achn240231, Achn198061, Achn208231, Achn095291, Achn160401, Achn100551, Achn010331, Achn064971, Achn034011, Achn184931, Achn137201, Achn190261, Achn193691, Achn135021, Achn311531, Achn205811, Achn111141, Achn008581, Achn130161, Achn024411, Achn139141, Achn196251, Achn373161, Achn119481, Achn003771,
Achn367421, Achn368421, Achn003691, Achn364741, Achn102591, Achn369431, Achn095101, Achn176531, Achn357231, Achn151771, Achn192741, Achn125181, Achn042491, Achn040241, Achn358221, Achn279131, Achn064481, Achn145141, Achn223211, Achn363621, Achn204171, Achn115291, Achn153561, Achn155021, Achn266521,
Achn263941, Achn138641, Achn309981, Achn268431, Achn339161, Achn281501, Achn044861, Achn309731, Achn268951, Achn093801, Achn098911, Achn362161, Achn090161, Achn198161, Achn353981, Achn311471, Achn302631, Achn225701, Achn317631, Achn039861, Achn135351, Achn269871, Achn236211, Achn294691, Achn355051,
Achn087071, Achn066381, Achn336551, Achn005791, Achn059231, Achn272721, Achn234631, Achn229001, Achn329781, Achn267801, Achn043821, Achn050781, Achn151401, Achn063171, Achn186601, Achn171021, Achn360491, Achn116051, Achn003591, Achn211391, Achn076781, Achn043481, Achn167921, Achn230571, Achn043061,
Achn086401, Achn363831, Achn363951, Achn014641, Achn294241, Achn049501, Achn221171, Achn173781, Achn282381, Achn252551, Achn030151, Achn140411, Achn118001, Achn062341, Achn077541, Achn053981, Achn107281, Achn055171, Achn371801, Achn211951, Achn161411, Achn307751, Achn065331, Achn101721, Achn286191,
Achn386321, Achn356251, Achn275811, Achn331641, Achn157151, Achn327141, Achn128311, Achn167321, Achn304971, Achn253901, Achn334541, Achn240581, Achn126991, Achn100711, Achn008541, Achn303221, Achn240831, Achn233931, Achn215461, Achn198041, Achn038391, Achn348671, Achn106711, Achn285581, Achn251771,
Achn288281, Achn234721, Achn061361, Achn198711, Achn119401, Achn210411, Achn009711, Achn049851, Achn067911, Achn271211, Achn239961, Achn017361, Achn295511, Achn092031, Achn239401, Achn116701, Achn376461, Achn231541, Achn084441, Achn242821, Achn006641, Achn143601, Achn193961, Achn138581, Achn310961,
Achn267421, Achn297251, Achn040691, Achn366411, Achn280331, Achn340831, Achn292841, Achn016711, Achn075621, Achn026261, Achn023381, Achn231221, Achn136021, Achn016541, Achn236291, Achn226821, Achn231641, Achn354431, Achn248941, Achn217181, Achn197011, Achn204611, Achn235241, Achn022501, Achn366371,
Achn118941, Achn162491, Achn223051, Achn037931, Achn281571, Achn221691, Achn160241, Achn030011, Achn150731, Achn199851, Achn047691, Achn299901, Achn081611, Achn057871, Achn015061, Achn169441, Achn362811
